Organism: Macaca mulatta

Receptors in cell-cell communication lists:
- ADGRA2: listed by ConnectomeDB2025; inferred from the human pair; PMID 30477585
- PTPRJ: listed by ConnectomeDB2025; inferred from the human pair; PMID 21813734

Ligand: SDC2